Phosphatidylcholine biosynthesis in Daphnia galeata

Class: Phospholipid metabolism. Proteins placed by automatic annotation (unreviewed entries).

Other members. Genes: DGAL_LOCUS2460 (A0A8J2RCE3)
